One subsystem of AGORA2 Streptococcus gordonii str Challis substr CH1, a genome-scale metabolic model of Streptococcus gordonii str Challis substr CH1, version 2.01: 23 reactions and 15 genes.

reaction | equation | compartment | EC | gene rule | PMID
Carbamoyl-Phosphate Synthase (Glutamine-Hydrolysing) | 2 ATP + L-glutamine + H2O + Bicarbonate => 2 ADP + Carbamoyl phosphate + L-glutamate + 2 H+ + phosphate | cytosol | 6.3.5.5 | 467705.9.1087_4.peg or 467705.9.1088_1.peg | -
aspartate carbamoyltransferase | L-aspartate + Carbamoyl phosphate => N-Carbamoyl-L-aspartate + H+ + phosphate | cytosol | 2.1.3.2 | 467705.9.1093_5.peg | -
Dihydroorotase | (S)-dihydroorotate + H2O <=> N-Carbamoyl-L-aspartate + H+ | cytosol | 3.5.2.3 | 467705.9.1228_6.peg | -
CTP Synthase (Glutamine) | ATP + L-glutamine + H2O + UTP => ADP + CTP + L-glutamate + 2 H+ + phosphate | cytosol | 6.3.4.2 | 467705.9.1715_19.peg | -
Fumarate dependent DHORD | (S)-dihydroorotate + Fumarate => Orotate + Succinate | cytosol | 1.3.98.1 | 467705.9.277_9.peg | -
Orotidine-5-phosphate pyrophosphate phosphoribosyltransferase | Orotate + 5-Phospho-alpha-D-ribose 1-diphosphate => Orotidine 5-phosphate + Diphosphate | cytosol | 2.4.2.10 | 467705.9.1233_13.peg | -
Orotidine-5-Phosphate Decarboxylase | H+ + Orotidine 5-phosphate => CO2 + UMP | cytosol | 4.1.1.23 | 467705.9.1234_14.peg | -
thymidine kinase GTPThymidine | GTP + Thymidine => dTMP + GDP + H+ | cytosol | 2.7.1.21 | - | -
Uridine Kinase (ATP:Uridine) | ATP + Uridine => ADP + H+ + UMP | cytosol | 2.7.1.213, 2.7.1.48 | g.1638.peg.2053 | -
cytidine kinase (dCTP:Cytidine) | Cytidine + dCTP => CMP + dCDP + H+ | cytosol | 2.7.1.48 | g.1638.peg.2053 | -
cytidine kinase (dUTP:Cytidine) | Cytidine + dUTP => CMP + dUDP + H+ | cytosol | 2.7.1.48 | g.1638.peg.2053 | -
cytidine kinase (dATP:Cytidine) | Cytidine + dATP => CMP + dADP + H+ | cytosol | 2.7.1.48 | g.1638.peg.2053 | -
cytidine kinase (dGTP:Cytidine) | Cytidine + dGTP => CMP + dGDP + H+ | cytosol | 2.7.1.48 | g.1638.peg.2053 | -
cytidine kinase (dTTP:Cytidine) | Cytidine + dTTP => CMP + dTDP + H+ | cytosol | 2.7.1.48 | g.1638.peg.2053 | -
uridine kinase (GTP:Uridine) | GTP + Uridine => GDP + H+ + UMP | cytosol | 2.7.1.48 | g.1638.peg.2053 | -
uridine kinase (ITP:Uridine) | ITP(3-) + Uridine => H+ + IDP(3-) + UMP | cytosol | 2.7.1.48 | g.1638.peg.2053 | -
uridine kinase (UTP:Uridine) | Uridine + UTP => H+ + UDP + UMP | cytosol | 2.7.1.48 | g.1638.peg.2053 | -
uridine kinase (dCTP:Uridine) | dCTP + Uridine => dCDP + H+ + UMP | cytosol | 2.7.1.48 | g.1638.peg.2053 | -
uridine kinase (dUTP:Uridine) | dUTP + Uridine => dUDP + H+ + UMP | cytosol | 2.7.1.48 | g.1638.peg.2053 | -
uridine kinase (dATP:Uridine) | dATP + Uridine => dADP + H+ + UMP | cytosol | 2.7.1.48 | g.1638.peg.2053 | -
uridine kinase (dGTP:Uridine) | dGTP + Uridine => dGDP + H+ + UMP | cytosol | 2.7.1.48 | g.1638.peg.2053 | -
uridine kinase (dTTP:Uridine) | dTTP + Uridine => dTDP + H+ + UMP | cytosol | 2.7.1.48 | g.1638.peg.2053 | -
yUMP synthetase | alpha-D-Ribose 5-phosphate + uracil <=> H2O + Pseudouridine 5-phosphate | cytosol | 4.2.1.70 | (g.1638.peg.1262 and g.1638.peg.809) or (unknown gene and g.1638.peg.444 and (g.1638.peg.1766 or g.1638.peg.1063) and g.1638.peg.507 and unknown genes | -

Subsystem: Pyrimidine synthesis